EMBL GEMs Methylophaga muralis Bur 1: Nitrogen metabolism
Organism: Methylophaga muralis Bur 1
9 reactions and 5 genes.
The model file names no subsystems; reactions are grouped by the subsystem or pathway that their identifiers have in BiGG, VMH, KEGG or MetaCyc, so a group may be only a fragment of its pathway.

1. Cyanate aminohydrolase (CYNTAH), EC 4.2.1.104
   Cyanate + 3 H+ + Bicarbonate -> 2 CO2 + Ammonium  (cytosol)
   Genes: WP_069296456.1

2. GLYCL 2 (GLYCL_2), EC 2.1.2.10
   CO2 + 5,10-Methylenetetrahydrofolate + NADH + Ammonium -> Glycine + NAD+ + 5,6,7,8-Tetrahydrofolate  (cytosol)
   Genes: WP_069295185.1

3. Carboxylic acid dissociation (H2CO3D)
   CO2 + H2O <-> Carbonic acid  (cytosol)
   Genes: WP_069295608.1

4. Nitrate reductase (Menaquinol-8) (periplasm) (NO3R2bpp), EC 1.7.99.4
   Menaquinol 8 [cytosol] + Nitrate [periplasm] -> Menaquinone 8 [cytosol] + H2O [periplasm] + Nitrite [periplasm]

5. Nitrite Reductase (Menaquinole-8, periplasm) (NTRIR4pp)
   3 Menaquinol 8 [cytosol] + 2 H+ [periplasm] + Nitrite [periplasm] -> 3 Menaquinone 8 [cytosol] + 2 H2O [periplasm] + Ammonium [periplasm]

6. Nitric oxide dioxygenase (NODOx), EC 1.14.12.17
   NADH + 2 Nitric oxide + 2 O2 -> H+ + NAD+ + 2 Nitrate  (cytosol)
   Genes: WP_069295819.1

7. Ferredoxin-nitrate reductase (NAR_syn), EC 1.7.7.2
   2 H+ + Nitrate + 2 Reduced ferredoxin -> H2O + Nitrite + 2 Oxidized ferredoxin  (cytosol)
   Genes: WP_069295637.1

8. Nitrate reductase (Cytochrome c) periplasmic (NO3R3pp)
   4 H+ [cytosol] + Nitrate [cytosol] + 2 Ferrocytochrome C [cytosol] -> H2O [cytosol] + Nitrite [cytosol] + 2 H+ [periplasm] + 2 Ferricytochrome c [cytosol]

9. Nitric oxide dioxygenase (NODOy), EC 1.14.12.17
   NADPH + 2 Nitric oxide + 2 O2 -> H+ + NADP+ + 2 Nitrate  (cytosol)
   Genes: WP_069295819.1

Genes: WP_069296456.1, WP_069295185.1, WP_069295608.1, WP_069295637.1, WP_069295819.1